Pathway: Peptidoglycan biosynthesis - Microbacterium neungamense
KEGG pathway mnf00550
Organism: Microbacterium neungamense (Prokaryotes > Bacteria > Actinomycetota > Microbacterium)
Genes are placed on KEGG's reference pathway by orthology. The organism may not use every step.
Class: Metabolism > Glycan biosynthesis and metabolism

Reactions
UDP-N-acetyl-alpha-D-glucosamine => UDP-N-acetyl-3-(1-carboxyvinyl)-D-glucosamine. Phosphoenolpyruvate + UDP-N-acetyl-alpha-D-glucosamine <=> UDP-N-acetyl-3-(1-carboxyvinyl)-D-glucosamine + Orthophosphate (R00660, EC 2.5.1.7). Catalysed by UDP-N-acetylglucosamine 1-carboxyvinyltransferase: murA (JSY13_05430).
UDP-N-acetyl-3-(1-carboxyvinyl)-D-glucosamine => UDP-N-acetylmuramate. UDP-N-acetylmuramate + NAD+ <=> UDP-N-acetyl-3-(1-carboxyvinyl)-D-glucosamine + NADH + H+ (R03191, EC 1.3.1.98). Catalysed by UDP-N-acetylmuramate dehydrogenase: JSY13_10265.
UDP-N-acetylmuramate => UDP-N-acetylmuramoyl-L-alanine. ATP + UDP-N-acetylmuramate + L-Alanine <=> ADP + Orthophosphate + UDP-N-acetylmuramoyl-L-alanine (R03193, EC 6.3.2.8). Catalysed by UDP-N-acetylmuramate--alanine ligase: murC (JSY13_07855).
UDP-N-acetylmuramoyl-L-alanine => UDP-N-acetylmuramoyl-L-alanyl-D-glutamate. ATP + UDP-N-acetylmuramoyl-L-alanine + D-Glutamate <=> ADP + Orthophosphate + UDP-N-acetylmuramoyl-L-alanyl-D-glutamate (R02783, EC 6.3.2.9). Catalysed by UDP-N-acetylmuramoylalanine--D-glutamate ligase: JSY13_07870.
UDP-N-acetylmuramoyl-L-alanyl-gamma-D-glutamyl-L-lysine + D-Alanyl-D-alanine => UDPMurNAc(oyl-L-Ala-D-gamma-Glu-L-Lys-D-Ala-D-Ala). ATP + UDP-N-acetylmuramoyl-L-alanyl-gamma-D-glutamyl-L-lysine + D-Alanyl-D-alanine <=> ADP + Orthophosphate + UDPMurNAc(oyl-L-Ala-D-gamma-Glu-L-Lys-D-Ala-D-Ala) (R04573, EC 6.3.2.10). Catalysed by UDP-N-acetylmuramoyl-tripeptide--D-alanyl-D-alanine ligase: JSY13_07880.
UDPMurNAc(oyl-L-Ala-D-gamma-Glu-L-Lys-D-Ala-D-Ala) + di-trans,poly-cis-Undecaprenyl phosphate => MurAc(oyl-L-Ala-D-gamma-Glu-L-Lys-D-Ala-D-Ala)-diphospho-undecaprenol. UDPMurNAc(oyl-L-Ala-D-gamma-Glu-L-Lys-D-Ala-D-Ala) + di-trans,poly-cis-Undecaprenyl phosphate <=> UMP + MurAc(oyl-L-Ala-D-gamma-Glu-L-Lys-D-Ala-D-Ala)-diphospho-undecaprenol (R05629, EC 2.7.8.13). Catalysed by phospho-N-acetylmuramoyl-pentapeptide-transferase: JSY13_07875.
MurAc(oyl-L-Ala-D-gamma-Glu-L-Lys-D-Ala-D-Ala)-diphospho-undecaprenol => Undecaprenyl-diphospho-N-acetylmuramoyl-(N-acetylglucosamine)-L-alanyl-gamma-D-glutamyl-L-lysyl-D-alanyl-D-alanine. MurAc(oyl-L-Ala-D-gamma-Glu-L-Lys-D-Ala-D-Ala)-diphospho-undecaprenol + UDP-N-acetyl-alpha-D-glucosamine <=> Undecaprenyl-diphospho-N-acetylmuramoyl-(N-acetylglucosamine)-L-alanyl-gamma-D-glutamyl-L-lysyl-D-alanyl-D-alanine + UDP (R05662, EC 2.4.1.227). Catalysed by UDP-N-acetylglucosamine--N-acetylmuramyl-(pentapeptide) pyrophosphoryl-undecaprenol N-acetylglucosamine transferase: JSY13_07860.
UDP-N-acetylmuramoyl-L-alanyl-D-glutamate => UDP-N-acetylmuramoyl-L-alanyl-gamma-D-glutamyl-meso-2,6-diaminopimelate. ATP + UDP-N-acetylmuramoyl-L-alanyl-D-glutamate + meso-2,6-Diaminoheptanedioate <=> ADP + Orthophosphate + UDP-N-acetylmuramoyl-L-alanyl-gamma-D-glutamyl-meso-2,6-diaminopimelate (R02788, EC 6.3.2.13). Catalysed by UDP-N-acetylmuramoyl-L-alanyl-D-glutamate--2,6-diaminopimelate ligase: JSY13_04570.
UDP-N-acetylmuramoyl-L-alanyl-gamma-D-glutamyl-meso-2,6-diaminopimelate + D-Alanyl-D-alanine => UDP-N-acetylmuramoyl-L-alanyl-D-glutamyl-6-carboxy-L-lysyl-D-alanyl-D-alanine. ATP + UDP-N-acetylmuramoyl-L-alanyl-gamma-D-glutamyl-meso-2,6-diaminopimelate + D-Alanyl-D-alanine <=> ADP + Orthophosphate + UDP-N-acetylmuramoyl-L-alanyl-D-glutamyl-6-carboxy-L-lysyl-D-alanyl-D-alanine (R04617, EC 6.3.2.10). Catalysed by UDP-N-acetylmuramoyl-tripeptide--D-alanyl-D-alanine ligase: JSY13_07880.
UDP-N-acetylmuramoyl-L-alanyl-D-glutamyl-6-carboxy-L-lysyl-D-alanyl-D-alanine + di-trans,poly-cis-Undecaprenyl phosphate => Undecaprenyl-diphospho-N-acetylmuramoyl-L-alanyl-D-glutamyl-meso-2,6-diaminopimeloyl-D-alanyl-D-alanine. UDP-N-acetylmuramoyl-L-alanyl-D-glutamyl-6-carboxy-L-lysyl-D-alanyl-D-alanine + di-trans,poly-cis-Undecaprenyl phosphate <=> UMP + Undecaprenyl-diphospho-N-acetylmuramoyl-L-alanyl-D-glutamyl-meso-2,6-diaminopimeloyl-D-alanyl-D-alanine (R05630, EC 2.7.8.13). Catalysed by phospho-N-acetylmuramoyl-pentapeptide-transferase: JSY13_07875.
Undecaprenyl-diphospho-N-acetylmuramoyl-L-alanyl-D-glutamyl-meso-2,6-diaminopimeloyl-D-alanyl-D-alanine => Undecaprenyl-diphospho-N-acetylmuramoyl-(N-acetylglucosamine)-L-alanyl-D-glutamyl-meso-2,6-diaminopimeloyl-D-alanyl-D-alanine. Undecaprenyl-diphospho-N-acetylmuramoyl-L-alanyl-D-glutamyl-meso-2,6-diaminopimeloyl-D-alanyl-D-alanine + UDP-N-acetyl-alpha-D-glucosamine <=> Undecaprenyl-diphospho-N-acetylmuramoyl-(N-acetylglucosamine)-L-alanyl-D-glutamyl-meso-2,6-diaminopimeloyl-D-alanyl-D-alanine + UDP (R05032, EC 2.4.1.227). Catalysed by UDP-N-acetylglucosamine--N-acetylmuramyl-(pentapeptide) pyrophosphoryl-undecaprenol N-acetylglucosamine transferase: JSY13_07860.
UDP-N-acetyl-3-(1-carboxyvinyl)-D-glucosamine => UDP-N-acetylmuramate. UDP-N-acetylmuramate + NADP+ <=> UDP-N-acetyl-3-(1-carboxyvinyl)-D-glucosamine + NADPH + H+ (R03192, EC 1.3.1.98). Catalysed by UDP-N-acetylmuramate dehydrogenase: JSY13_10265.
D-Alanine <=> D-Alanyl-D-alanine. ATP + 2 D-Alanine <=> ADP + Orthophosphate + D-Alanyl-D-alanine (R01150, EC 6.3.2.4). Catalysed by D-alanine-D-alanine ligase: JSY13_05445.
trans,trans-Farnesyl diphosphate => di-trans,poly-cis-Undecaprenyl diphosphate. trans,trans-Farnesyl diphosphate + 8 Isopentenyl diphosphate <=> di-trans,poly-cis-Undecaprenyl diphosphate + 8 Diphosphate (R06447, EC 2.5.1.31). Catalysed by undecaprenyl diphosphate synthase: JSY13_07165.
di-trans,poly-cis-Undecaprenyl diphosphate => di-trans,poly-cis-Undecaprenyl phosphate. di-trans,poly-cis-Undecaprenyl diphosphate + H2O <=> di-trans,poly-cis-Undecaprenyl phosphate + Orthophosphate (R05627, EC 3.6.1.27). Catalysed by undecaprenyl-diphosphatase: JSY13_06825.

Other genes on the map
JSY13_07885: penicillin-binding protein 2 [K03587; EC 3.4.16.4]
JSY13_00170: penicillin-binding protein 2 [K05364]
JSY13_01035: D-alanyl-D-alanine carboxypeptidase family protein [K07260; EC 3.4.17.14]
